Aminoacyl-tRNA synthetases in Desulforapulum autotrophicum HRM2

Genome GCF_000020365.1 (Thermodesulfobacteriota); 23 of 26 orthologous groups present.

- AlaS, Alanyl-tRNA synthetase (COG0013; EC 6.1.1.7): HRM2_RS13535 (WP_015904588.1, 872 aa), HRM2_RS19980 (WP_015905843.1, 145 aa)
  tRNA(Ala) + L-alanine + ATP = L-alanyl-tRNA(Ala) + AMP + diphosphate
- AsnS, Aspartyl/asparaginyl-tRNA synthetase (COG0017; EC 6.1.1.22): HRM2_RS03260 (WP_041273018.1, 459 aa)
  tRNA(Asn) + L-asparagine + ATP = L-asparaginyl-tRNA(Asn) + AMP + diphosphate + H(+)
- ArgS, Arginyl-tRNA synthetase (COG0018; EC 6.1.1.19): HRM2_RS15580 (WP_015905000.1, 555 aa)
  tRNA(Arg) + L-arginine + ATP = L-arginyl-tRNA(Arg) + AMP + diphosphate
- AspS, Aspartyl-tRNA synthetase (COG0173; EC 6.1.1.12): HRM2_RS01240 (WP_012662626.1, 596 aa)
  tRNA(Asp) + L-aspartate + ATP = L-aspartyl-tRNA(Asp) + AMP + diphosphate
- CysS, Cysteinyl-tRNA synthetase (COG0215; EC 6.1.1.16): HRM2_RS11570 (WP_015904193.1, 477 aa), HRM2_RS13240 (WP_015904531.1, 759 aa), HRM2_RS27380 (WP_269719619.1, 696 aa)
  tRNA(Cys) + L-cysteine + ATP = L-cysteinyl-tRNA(Cys) + AMP + diphosphate
- GatA, Asp-tRNAAsn/Glu-tRNAGln amidotransferase A subunit or related amidase (COG0154; EC 6.3.5.7): HRM2_RS11560 (WP_041273223.1, 560 aa), HRM2_RS15565 (WP_015904997.1, 490 aa), HRM2_RS27415 (WP_269719592.1, 135 aa)
  L-glutamyl-tRNA(Gln) + L-glutamine + ATP + H2O = L-glutaminyl-tRNA(Gln) + L-glutamate + ADP + phosphate + H(+)
- GatB, Asp-tRNAAsn/Glu-tRNAGln amidotransferase B subunit (COG0064): HRM2_RS15520 (WP_015904987.1, 476 aa)
- GatC, Asp-tRNAAsn/Glu-tRNAGln amidotransferase C subunit (COG0721): HRM2_RS15570 (WP_232364047.1, 96 aa)
- GlyS, Glycyl-tRNA synthetase beta subunit (COG0751; EC 6.1.1.14): HRM2_RS13920 (WP_015904665.1, 689 aa)
  tRNA(Gly) + glycine + ATP = glycyl-tRNA(Gly) + AMP + diphosphate
- GlyQ, Glycyl-tRNA synthetase alpha subunit (COG0752; EC 6.1.1.14): HRM2_RS13925 (WP_015904666.1, 299 aa)
  tRNA(Gly) + glycine + ATP = glycyl-tRNA(Gly) + AMP + diphosphate
- HisS, Histidyl-tRNA synthetase (COG0124; EC 6.1.1.21): HRM2_RS01235 (WP_012662625.1, 425 aa)
  tRNA(His) + L-histidine + ATP = L-histidyl-tRNA(His) + AMP + diphosphate + H(+)
- IleS, Isoleucyl-tRNA synthetase (COG0060; EC 6.1.1.5): HRM2_RS12375 (WP_015904348.1, 936 aa)
  tRNA(Ile) + L-isoleucine + ATP = L-isoleucyl-tRNA(Ile) + AMP + diphosphate
- LeuS, Leucyl-tRNA synthetase (COG0495; EC 6.1.1.4): HRM2_RS13465 (WP_015904574.1, 863 aa)
  tRNA(Leu) + L-leucine + ATP = L-leucyl-tRNA(Leu) + AMP + diphosphate
- LysU, Lysyl-tRNA synthetase (class II) (COG1190; EC 6.1.1.6): HRM2_RS11090 (WP_041273886.1, 492 aa)
  tRNA(Lys) + L-lysine + ATP = L-lysyl-tRNA(Lys) + AMP + diphosphate
- MetG, Methionyl-tRNA synthetase (COG0143; EC 6.1.1.10): HRM2_RS13275 (WP_015904538.1, 648 aa)
  tRNA(Met) + L-methionine + ATP = L-methionyl-tRNA(Met) + AMP + diphosphate
- PheS, Phenylalanyl-tRNA synthetase alpha subunit (COG0016; EC 6.1.1.20): HRM2_RS02275 (WP_049770516.1, 330 aa)
  tRNA(Phe) + L-phenylalanine + ATP = L-phenylalanyl-tRNA(Phe) + AMP + diphosphate + H(+)
- PheT, Phenylalanyl-tRNA synthetase beta subunit (COG0072; EC 6.1.1.20): HRM2_RS02280 (WP_012662826.1, 814 aa)
  tRNA(Phe) + L-phenylalanine + ATP = L-phenylalanyl-tRNA(Phe) + AMP + diphosphate + H(+)
- ProS, Prolyl-tRNA synthetase (COG0442; EC 6.1.1.15): HRM2_RS06095 (WP_015903129.1, 504 aa)
  tRNA(Pro) + L-proline + ATP = L-prolyl-tRNA(Pro) + AMP + diphosphate
- SerS, Seryl-tRNA synthetase (COG0172; EC 6.1.1.11): HRM2_RS05465 (WP_015903008.1, 427 aa)
  (1) tRNA(Ser) + L-serine + ATP = L-seryl-tRNA(Ser) + AMP + diphosphate + H(+). (2) tRNA(Sec) + L-serine + ATP = L-seryl-tRNA(Sec) + AMP + diphosphate + H(+)
- TrpS, Tryptophanyl-tRNA synthetase (COG0180; EC 6.1.1.2): HRM2_RS11050 (WP_015904097.1, 336 aa)
  tRNA(Trp) + L-tryptophan + ATP = L-tryptophyl-tRNA(Trp) + AMP + diphosphate + H(+)
- TyrS, Tyrosyl-tRNA synthetase (COG0162; EC 6.1.1.1): HRM2_RS17335 (WP_041274084.1, 428 aa)
  tRNA(Tyr) + L-tyrosine + ATP = L-tyrosyl-tRNA(Tyr) + AMP + diphosphate + H(+)
- ThrS, Threonyl-tRNA synthetase (COG0441; EC 6.1.1.3): HRM2_RS18585 (WP_015905570.1, 636 aa)
  tRNA(Thr) + L-threonine + ATP = L-threonyl-tRNA(Thr) + AMP + diphosphate + H(+)
- ValS, Valyl-tRNA synthetase (COG0525; EC 6.1.1.9): HRM2_RS10345 (WP_015903959.1, 886 aa)
  tRNA(Val) + L-valine + ATP = L-valyl-tRNA(Val) + AMP + diphosphate
Not found in this genome: GRS1 (COG0423), LysS (COG1384), SepRS (COG2024)
